Protein homeostasis > protein quality control > plastidial Hsp70 chaperone system > co-chaperone (Hsp40)
Vaccinium macrocarpon, MapMan bin assignment (PLAZA 5.0)

Identifier: 19.1.4.2
Parent bin: Protein homeostasis > protein quality control > plastidial Hsp70 chaperone system

Genes assigned to this bin (1):
- vmacro16889
